Pathway: Selenocompound metabolism - Gemmatirosa kalamazoonensis
KEGG pathway gba00450
Organism: Gemmatirosa kalamazoonensis (Prokaryotes > Bacteria > Gemmatimonadota > Gemmatirosa)
Derived from the reference map by orthology, which does not show that the pathway is active here.
Class: Metabolism > Metabolism of other amino acids

[Reactions]
L-Selenocysteine => L-Alanine + Hydrogen selenide. L-Selenocysteine + Reduced acceptor <=> Hydrogen selenide + L-Alanine + Acceptor (R03599, EC 4.4.1.16). Catalysed by cysteine desulfurase / selenocysteine lyase: J421_2085.
Hydrogen selenide => Selenophosphoric acid. ATP + Hydrogen selenide + H2O <=> AMP + Selenophosphoric acid + Orthophosphate (R03595, EC 2.7.9.3). Catalysed by selenide, water dikinase: J421_5942.
L-Seryl-tRNA(Sec) + Selenophosphoric acid => L-Selenocysteinyl-tRNA(Sec). L-Seryl-tRNA(Sec) + Selenophosphoric acid <=> L-Selenocysteinyl-tRNA(Sec) + Orthophosphate (R08219, EC 2.9.1.1). Catalysed by L-seryl-tRNA(Ser) seleniumtransferase: J421_5940.
Selenate => Adenylyl selenate. ATP + Selenate <=> Diphosphate + Adenylyl selenate (R04929, EC 2.7.7.4). Catalysed by bifunctional enzyme CysN/CysC: J421_6045; sulfate adenylyltransferase subunit 2: J421_6048.
Se-Methyl-L-selenocysteine => Methaneselenol. Se-Methyl-L-selenocysteine + H2O <=> Pyruvate + Ammonia + Methaneselenol (R09366, EC 4.4.1.1). Catalysed by cystathionine gamma-lyase: J421_3896.
L-Selenocysteine => L-Selenocystathionine. O-Phosphorylhomoserine + L-Selenocysteine <=> L-Selenocystathionine + Orthophosphate (R04944, EC 2.5.1.48). Catalysed by cystathionine gamma-synthase: J421_0432, J421_4948.
L-Selenocystathionine => Selenohomocysteine. L-Selenocystathionine + H2O <=> Selenohomocysteine + Ammonia + Pyruvate (R04941, EC 4.4.1.13). Catalysed by cysteine-S-conjugate beta-lyase: J421_5973.
Selenohomocysteine => L-Selenomethionine. Selenohomocysteine + 5-Methyltetrahydropteroyltri-L-glutamate <=> L-Selenomethionine + Tetrahydropteroyltri-L-glutamate (R09365, EC 2.1.1.13). Catalysed by 5-methyltetrahydrofolate--homocysteine methyltransferase: J421_2471, J421_5432; methionine synthase / methylenetetrahydrofolate reductase (NADH): J421_2469.
L-Selenomethionine => Methaneselenol. L-Selenomethionine + H2O <=> Methaneselenol + Ammonia + 2-Oxobutanoate (R04770, EC 4.4.1.1). Catalysed by cystathionine gamma-lyase: J421_3896.
L-Selenomethionine => Selenomethionyl-tRNA(Met). ATP + L-Selenomethionine + tRNA(Met) <=> AMP + Diphosphate + Selenomethionyl-tRNA(Met) (R04773, EC 6.1.1.10). Catalysed by methionyl-tRNA synthetase: J421_2653.
L-Selenocysteine => L-Selenocystathionine. O-Succinyl-L-homoserine + L-Selenocysteine <=> L-Selenocystathionine + Succinate (R04946, EC 2.5.1.48). Catalysed by cystathionine gamma-synthase: J421_0432, J421_4948.
Selenite => Hydrogen selenide. Hydrogen selenide + 3 NADP+ + 3 H2O <=> Selenite + 3 NADPH + 5 H+ (R03596, EC 1.8.1.9). Catalysed by thioredoxin reductase (NADPH): J421_3590, J421_4732.
Methylselenic acid => Methaneselenol. 2 NADPH + 2 H+ + Methylselenic acid <=> 2 NADP+ + 2 H2O + Methaneselenol (R09372, EC 1.8.1.9). Catalysed by thioredoxin reductase (NADPH): J421_3590, J421_4732.
